Nicotinate and nicotinamide metabolism in Brugia malayi
Subsystem of Path2Models BMID000000141115, a genome-scale metabolic model of Brugia malayi. It holds 8 reactions and 6 genes.
The model assigns no subsystems; reactions are grouped by the KEGG pathway of their KEGG reaction, so a group may be only a fragment of its pathway. Arrows are two-way because the pipeline did not curate directions.

1. Nicotinate D-ribonucleotide phosphohydrolase (MNXR3870_i), EC 3.1.3.5
   nicotinate beta-D-ribonucleotide + H2O ⇌ beta-D-ribosylnicotinate + phosphate  (intracellular)
   Genes: Bm7091 [Bm1_37500]

2. Nicotinate D-ribonucleoside:orthophosphate ribosyltransferase (MNXR3856_i), EC 2.4.2.1
   H(+) + nicotinate + alpha-D-ribose 1-phosphate(2-) ⇌ beta-D-ribosylnicotinate + phosphate  (intracellular)
   Genes: Bm4756 [Bm1_37405]

3. ATP:nicotinamide-nucleotide adenylyltransferase (MNXR3836_i), EC 2.7.7.1, 2.7.7.18
   H(+) + nicotinate beta-D-ribonucleotide + ATP ⇌ diphosphate(3-) + deamido-NAD(2-)  (intracellular)
   Genes: Bm3639 [Bm1_36205] or Bm10984 [Bm1_39780]

4. ATP:nicotinamide-nucleotide adenylyltransferase (MNXR3827_i), EC 2.7.7.1, 2.7.7.18
   H(+) + ATP + beta-nicotinamide D-ribonucleotide ⇌ diphosphate(3-) + NAD(+)  (intracellular)
   Genes: Bm3639 [Bm1_36205] or Bm10984 [Bm1_39780]

5. nicotinamide-D-ribonucleotide:diphosphate phospho-alpha-D-ribosyltransferase (MNXR55769_i), EC 2.4.2.12
   H(+) + nicotinamide + 5-phosphoribosyl diphosphate ⇌ diphosphate(3-) + beta-nicotinamide D-ribonucleotide  (intracellular)
   Genes: Bm10484 [Bm1_08885]

6. Nicotinamide ribonucleotide phosphohydrolase (MNXR15016_i), EC 3.1.3.5
   H2O + beta-nicotinamide D-ribonucleotide ⇌ beta-nicotinamide D-riboside + phosphate  (intracellular)
   Genes: Bm7091 [Bm1_37500]

7. N-Ribosylnicotinamide:orthophosphate ribosyltransferase (MNXR4360_i), EC 2.4.2.1
   H(+) + nicotinamide + alpha-D-ribose 1-phosphate(2-) ⇌ beta-nicotinamide D-riboside + phosphate  (intracellular)
   Genes: Bm4756 [Bm1_37405]

8. S-Adenosyl-L-methionine:nicotinamide N-methyltransferase (MNXR3839_i), EC 2.1.1.1
   S-adenosyl-L-homocysteine + 1-methylnicotinamide ⇌ S-adenosyl-L-methionine + nicotinamide  (intracellular)
   Genes: Bma-anmt-1 [Bm1_41455]